Pentose phosphate pathway in Halosolutus gelatinilyticus SQT-29-1

Genome GCF_023028105.1 (Euryarchaeota); 1 of 8 orthologous groups present.

- RpiA, Ribose 5-phosphate isomerase A (COG0120; EC 5.3.1.6): MUH00_RS07775 (WP_247003528.1, 235 aa)
  aldehydo-D-ribose 5-phosphate = D-ribulose 5-phosphate
Not found in this genome: Zwf (COG0364), Pgl (COG0363), Gnd (COG0362), Rpe (COG0036), RpiB (COG0698), TktA (COG0021), TalB (COG0176)
